SNARE interactions in vesicular transport - Pyxicephalus adspersus (African bullfrog)
KEGG pathway pads04130
Organism: Pyxicephalus adspersus (African bullfrog) (Eukaryotes > Animals > Amphibians > Anura)
Projected from a reference pathway through KEGG orthologs, so not all of it need apply to this organism.
Only part of this genome's gene assignments is listed here.
Class: Genetic Information Processing > Folding, sorting and degradation

Interactions and regulation (reference wiring, genes placed by orthology):
  VAMP2/VAMP3/140339718 [VAMP2] activates the complex of SNAP23 + STX1A/140340041 [STX1B_2_3]/140334699 [STX4].
  VAMP4 activates the complex of SNAP23 + STX1A/140340041 [STX1B_2_3]/140334699 [STX4].
  VAMP4 activates the complex of STX16 + STX6.
  YKT6 activates STX7.
  BET1/BET1L activates the complex of SEC22B + GOSR2 + STX5.
  SEC22B activates the complex of USE1 + STX18.

Genes:
  STX1A (140342583): syntaxin 1A [K04560]
  140340041: syntaxin-3-like isoform X1 [K08486]
  STX7 (140342503): syntaxin 7 [K08488]
  STX16 (140333091): syntaxin 16 [K08489]
  STX5 (140337797): syntaxin 5 [K08490]
  STX17 (140331230): syntaxin 17 [K08491]
  STX18 (140327497): syntaxin 18 [K08492]
  GOSR1 (140343947): Golgi SNAP receptor complex member 1 [K08495]
  GOSR2 (140333143): Golgi SNAP receptor complex member 2 [K08496]
  STX6 (140336587): syntaxin 6 [K08498]
  BET1 (140331669): blocked early in transport 1 [K08504]
  BET1L (140337899): blocked early in transport 1 [K08504]
  USE1 (140326250): unconventional SNARE in the endoplasmic reticulum protein 1 [K08507]
  SNAP23 (140342136): synaptosomal-associated protein 23 [K08508]
  SNAP29 (140333750): synaptosomal-associated protein 29 [K08509]
  VAMP8 (140324775): vesicle-associated membrane protein 8 [K08512]
  VAMP4 (140337213): vesicle-associated membrane protein 4 [K08513]
  VAMP7 (140343991): vesicle-associated membrane protein 7 [K08515]
  YKT6 (140324801): synaptobrevin homolog YKT6 [K08516]
  SEC22B (140336809): vesicle transport protein SEC22 [K08517]
  140334699: syntaxin 4 [K13502]
  VAMP2 (140322774): vesicle-associated membrane protein 2 [K13504]
  140339718: vesicle-associated membrane protein 2 [K13504]
  VAMP3 (140340678): vesicle-associated membrane protein 3 [K13505]
